One subsystem of EMBL GEMs Spirosoma aerolatum KACC 17939, a genome-scale metabolic model of Spirosoma aerolatum KACC 17939: 7 reactions and 7 genes.
The model file names no subsystems; reactions are grouped by the subsystem or pathway that their identifiers have in BiGG, VMH, KEGG or MetaCyc, so a group may be only a fragment of its pathway.

1. Acetyl CoA C acyltransferase  decanoyl CoA, EC 2.3.1.16
   Acetyl-CoA + Decanoyl CoA ⇌ 3-Oxododecanoyl-CoA + CoA  (cytosol)
   Genes: WP_080053816.1

2. Acetyl CoA C acyltransferase  dodecanoyl CoA
   Acetyl-CoA + Dodecanoyl CoA n C120CoA ⇌ 3-Oxotetradecanoyl-CoA + CoA  (cytosol)
   Genes: WP_080053816.1

3. Acyl CoA dehydrogenase  2 methylbutnoyl CoA, EC 1.3.99.2
   O2 + 2 2-Methylbutanoyl-CoA → 2 H2O + 2 Trans-2-Methylbut-2-enoyl-CoA  (cytosol)
   Genes: WP_080053815.1

4. Acyl CoA dehydrogenase  decanoyl CoA, EC 1.1.1, 1.3.99.3
   NAD+ + Decanoyl CoA ⇌ Trans-Dec-2-enoyl-CoA + H+ + NADH  (cytosol)
   Genes: WP_080058034.1 or WP_080059567.1

5. Acyl CoA dehydrogenase  dodecanoyl CoA
   NAD+ + Dodecanoyl CoA n C120CoA ⇌ H+ + NADH + Trans Dodec 2 enoyl CoA  (cytosol)
   Genes: WP_080058034.1 or WP_080059567.1

6. 3 hydroxyacyl CoA dehydrogenase
   NAD+ + 3-Hydroxy-2-methylpropanoate → H+ + NADH + S Methylmalonate semialdehyde  (cytosol)
   Genes: WP_080058669.1

7. B-ketoacyl synthetase (n-C14:0), EC 2.3.1.41
   Acetyl-CoA + 17 H+ + 6 Malonyl-CoA + 12 NADPH → 6 CO2 + 7 CoA + 5 H2O + 12 NADP+ + Tetradecanoate (n-C14:0)  (cytosol)
   Genes: WP_080053781.1 and WP_080059064.1

Genes: WP_080053816.1, WP_080053815.1, WP_080058034.1, WP_080059567.1, WP_080058669.1, WP_080053781.1, WP_080059064.1

Subsystem: Lipids